Tetrahydrofolate biosynthesis in Maribacter algicola

Class: Cofactor biosynthesis. Proteins placed by automatic annotation (unreviewed entries).

Sub-pathway: 2-amino-4-hydroxy-6-hydroxymethyl-7,8-dihydropteridine diphosphate from 7,8-dihydroneopterin triphosphate
Step 3 of 4: dihydroneopterin aldolase (EC 4.1.2.25). Genes: folB (DZC72_05530, A0A3R8WH85)
  7,8-dihydroneopterin = 6-hydroxymethyl-7,8-dihydropterin + glycolaldehyde [RHEA:10540]

Sub-pathway: 7,8-dihydrofolate from 2-amino-4-hydroxy-6-hydroxymethyl-7,8-dihydropteridine diphosphate and 4-aminobenzoate
Step 1 of 2: dihydropteroate synthase (EC 2.5.1.15). Genes: folP (DZC72_00680, A0A3R8RNB7)
  (7,8-dihydropterin-6-yl)methyl diphosphate + 4-aminobenzoate = 7,8-dihydropteroate + diphosphate [RHEA:19949]

Sub-pathway: 5,6,7,8-tetrahydrofolate from 7,8-dihydrofolate
Step 1 of 1: dihydrofolate reductase (EC 1.5.1.3). Genes: DZC72_17635 (A0A426REP0)
  (6S)-5,6,7,8-tetrahydrofolate + NADP(+) = 7,8-dihydrofolate + NADPH + H(+) [RHEA:15009]

Not placed at a step:
Other members. Genes: folK (DZC72_01735, A0A3R8Q428)
